# Dioxin degradation - Methylobacterium radiotolerans
KEGG pathway mrd00621
Organism: Methylobacterium radiotolerans (Prokaryotes > Bacteria > Alphaproteobacteria > Methylobacterium)
Projected from a reference pathway through KEGG orthologs, so not all of it need apply to this organism.
Class: Metabolism > Xenobiotics biodegradation and metabolism

Reactions:
* 2-Hydroxymuconate <=> gamma-Oxalocrotonate (R03966, EC 5.3.2.6). Catalysed by 4-oxalocrotonate tautomerase: Mrad2831_0300, Mrad2831_5867.
* gamma-Oxalocrotonate => 2-Hydroxy-2,4-pentadienoate. gamma-Oxalocrotonate <=> 2-Hydroxy-2,4-pentadienoate + CO2 (R02602, EC 4.1.1.77). Catalysed by 2-oxo-3-hexenedioate decarboxylase: Mrad2831_4067.
